# Cobalamin transport and metabolism - Apis cerana (Asiatic honeybee)
KEGG pathway acer04980
Organism: Apis cerana (Asiatic honeybee) (Eukaryotes > Animals > Insects > Hymenoptera)
Genes are placed on KEGG's reference pathway by orthology. The organism may not use every step.
Class: Organismal Systems > Digestive system

[Interactions and regulation (reference wiring, genes placed by orthology)]
* 107992490 [ZNF143_76] binds Hcf.
* 107999965 [MMAB] activates Cob(II)alamin by binding.
* Cob(II)alamin binds 108003082 [MMADHC].
* Cob(II)alamin activates 108003082 [MMADHC] by binding.
* 108003082 [MMADHC] changes state to Cob(II)alamin.

[Genes]
* 108003082: methylmalonic aciduria and homocystinuria type D homolog, mitochondrial isoform X1 [K26006]
* 107999965: corrinoid adenosyltransferase [K00798; EC 2.5.1.17]
* 107992490: zinc finger protein 143 [K20828]
* Hcf (107996780): host cell factor 2 [K14966]
* Prx2 (107992656): peroxiredoxin 1 [K13279; EC 1.11.1.24]
